# Pentose and glucuronate interconversions - Candidatus Babela massiliensis
KEGG pathway dpb00040
Organism: Candidatus Babela massiliensis (Prokaryotes > Bacteria > Bacteria incertae sedis > Babela)
Genes are placed on KEGG's reference pathway by orthology. The organism may not use every step.
Only part of this genome's gene assignments is listed here.
Class: Metabolism > Carbohydrate metabolism

[Reactions]
- D-Glucose 1-phosphate => UDP-glucose. UTP + D-Glucose 1-phosphate <=> Diphosphate + UDP-glucose (R00289, EC 2.7.7.9). Catalysed by UTP--glucose-1-phosphate uridylyltransferase: gtaB (BABL1_gene_763).
